Carbohydrate-active enzymes of one genome, by CAZy family (locus or protein name [GenBank protein]).
Glycoside Hydrolases (GH) in 67 proteins; GlycosylTransferases (GT) in 47 proteins; Carbohydrate Esterases (CE) in 6 proteins; Carbohydrate-Binding Modules (CBM) in 14 proteins

GH1 (7): FOB49_25640 [QEU21811.1]; FOB49_02480 (AscB) [QEU17564.1]; FOB49_07510 [QEU18492.1]; FOB49_11905 [QEU19306.1]; FOB49_00905 [QEU17283.1]; FOB49_08485 [QEU21941.1]; FOB49_24365 [QEU21574.1]
GH2 (2): FOB49_07965 [QEU18578.1]; FOB49_23310 (EbgA) [QEU21375.1]
GH3 (3): FOB49_05020 [QEU18031.1]; FOB49_10080 (NagZ) [QEU18967.1]; FOB49_02520 (BglX) [QEU17572.1]
GH4 (5): FOB49_20610 [QEU20868.1]; FOB49_04865 [QEU18001.1]; FOB49_18160 [QEU20431.1]; FOB49_17175 [QEU20255.1]; FOB49_20175 [QEU20788.1]
GH5+CBM35 (1): FOB49_07505 [QEU18491.1]
GH8 (1): FOB49_21225 (BcsZ) [QEU20980.1]
GH13 (3): FOB49_20990 [QEU20937.1]; FOB49_03315 (AmyA) [QEU17711.1]; FOB49_17165 (TreC) [QEU20253.1]
GH18 (1): FOB49_04700 [QEU17969.1]
GH18+CBM5 (2): FOB49_13015 [QEU19503.1]; FOB49_16030 [QEU20047.1]
GH19 (1): FOB49_05300 [QEU18080.1]
GH19+CBM73 (1): FOB49_15050 [QEU19866.1]
GH20 (1): FOB49_17145 [QEU20249.1]
GH23 (5): FOB49_24005 (MltC) [QEU22062.1]; FOB49_00615 (MltF) [QEU17227.1]; FOB49_18395 [QEU22028.1]; FOB49_04325 (EmtA) [QEU17900.1]; FOB49_16170 (SltY) [QEU20073.1]
GH23+CBM50+CBM50 (1): FOB49_14915 (MltD) [QEU19846.1]
GH24 (2): FOB49_21285 [QEU20992.1]; FOB49_04050 [QEU17848.1]
GH28 (1): FOB49_00885 [QEU17279.1]
GH31 (2): FOB49_20600 (YicI) [QEU20866.1]; FOB49_11880 [QEU19301.1]
GH32 (2): FOB49_25020 [QEU21694.1]; FOB49_11065 [QEU19146.1]
GH33 (1): FOB49_07860 [QEU18558.1]
GH36 (1): FOB49_23045 [QEU21325.1]
GH37 (2): FOB49_21295 (TreF) [QEU20994.1]; FOB49_04335 [QEU17902.1]
GH43 (1): FOB49_15420 [QEU19935.1]
GH43+CBM91 (1): FOB49_05665 [QEU18144.1]
GH63 (1): FOB49_23285 [QEU21370.1]
GH73 (1): FOB49_10920 (FlgJ) [QEU19117.1]
GH77 (1): FOB49_21795 (MalQ) [QEU21091.1]
GH88 (1): FOB49_23895 [QEU21486.1]
GH102 (1): FOB49_25180 (MltA) [QEU21722.1]
GH103 (1): FOB49_25720 (MltB) [QEU21827.1]
GH105 (2): FOB49_03470 [QEU17738.1]; FOB49_00875 [QEU17278.1]
GH108 (1): FOB49_16040 [QEU20049.1]
GH154 (1): FOB49_23885 [QEU21484.1]
GH186 (2): FOB49_10285 (MdoG) [QEU21954.1]; FOB49_06190 [QEU18248.1]
GHnc (2): FOB49_20995 [QEU20938.1]; FOB49_10125 (YceG) [QEU18976.1]
GT1 (1): FOB49_23925 [QEU21492.1]
GT2 (15): FOB49_10280 (MdoH) [QEU19005.1]; FOB49_21520 [QEU21038.1]; FOB49_20860 [QEU20913.1]; FOB49_02925 [QEU17647.1]; FOB49_02830 [QEU17628.1]; FOB49_21215 (BcsA) [QEU20978.1]; FOB49_20790 [QEU20900.1]; FOB49_18035 [QEU20408.1]; FOB49_18110 (PgaC) [QEU20421.1]; FOB49_02835 [QEU17629.1]; FOB49_21445 (ArnC) [QEU21023.1]; FOB49_02865 [QEU17635.1]; FOB49_14750 [QEU19814.1]; FOB49_02825 [QEU17627.1]; FOB49_20780 [QEU20898.1]
GT4 (6): FOB49_03225 [QEU17694.1]; FOB49_11145 [QEU19159.1]; FOB49_20795 [QEU20901.1]; FOB49_14760 [QEU19816.1]; FOB49_20800 [QEU20902.1]; FOB49_14755 [QEU19815.1]
GT4+GT4 (1): FOB49_03230 [QEU17695.1]
GT5 (1): FOB49_21755 (GlgA) [QEU21083.1]
GT9 (4): FOB49_20835 (RfaF) [QEU20908.1]; FOB49_20815 (fragment) [QEU22048.1]; FOB49_20805 (RfaQ) [QEU20903.1]; FOB49_20830 (RfaC) [QEU20907.1]
GT19 (1): FOB49_15070 (LpxB) [QEU19870.1]
GT20 (1): FOB49_03450 (OtsA) [QEU17734.1]
GT26 (1): FOB49_19630 (RffM) [QEU20690.1]
GT28 (1): FOB49_15520 (MurG) [QEU19954.1]
GT30 (1): FOB49_20785 [QEU20899.1]
GT35 (2): FOB49_21760 [QEU21084.1]; FOB49_21790 (MalP) [QEU21090.1]
GT51 (4): FOB49_00755 (PbpC) [QEU17255.1]; FOB49_15240 (MrcB) [QEU19901.1]; FOB49_22715 (MtgA) [QEU21263.1]; FOB49_21945 (MrcA) [QEU21119.1]
GT56 (1): FOB49_19640 [QEU20692.1]
GT73 (1): FOB49_20825 [QEU20906.1]
GT83 (1): FOB49_21460 (ArnT) [QEU21026.1]
GT84+GH189+GH94 (1): FOB49_05480 [QEU18110.1]
GT119 (2): FOB49_15525 (FtsW) [QEU19955.1]; FOB49_12800 (MrdB) [QEU19463.1]
GT120 (1): FOB49_19635 (WzyE) [QEU20691.1]
GT121 (1): FOB49_20820 [QEU20905.1]
CE4 (1): FOB49_07260 (PuuE) [QEU18446.1]
CE4+GH153 (1): FOB49_18105 (PgaB) [QEU20420.1]
CE8 (1): FOB49_12180 [QEU19361.1]
CE9 (2): FOB49_23060 (NagA) [QEU21328.1]; FOB49_12640 (NagA) [QEU19441.1]
CE11 (1): FOB49_15490 (LpxC) [QEU19949.1]
CBM34+GH13 (1): FOB49_14260 (MalZ) [QEU21997.1]
CBM48+GH13 (2): FOB49_21740 (GlgB) [QEU21080.1]; FOB49_21745 (GlgX) [QEU21081.1]
CBM50 (4): FOB49_23865 (LysM) [QEU21480.1]; FOB49_25420 (NlpD) [QEU21767.1]; FOB49_03560 (MepM) [QEU17756.1]; FOB49_24435 [QEU21587.1]
CBM96 (1): FOB49_09260 [QEU18815.1]

Name of this entry: Klebsiella aerogenes FDAARGOS_641.